# Terpenoid backbone biosynthesis - Anaerococcus obesiensis
KEGG pathway aob00900
Organism: Anaerococcus obesiensis (Prokaryotes > Bacteria > other Bacillota > Anaerococcus)
Genes are placed on KEGG's reference pathway by orthology. The organism may not use every step.
Class: Metabolism > Metabolism of terpenoids and polyketides

Terpenoids, also known as isoprenoids, are a large class of natural products consisting of isoprene (C5) units. There are two biosynthetic pathways, the mevalonate pathway and the non-mevalonate pathway or the MEP/DOXP pathway, for the terpenoid building blocks: isopentenyl diphosphate (IPP) and dimethylallyl diphosphate (DMAPP). The action of prenyltransferases then generates higher-order building blocks: geranyl diphosphate (GPP), farsenyl diphosphate (FPP), and geranylgeranyl diphosphate (GGPP), which are the precursors of monoterpenoids (C10), sesquiterpenoids (C15), and diterpenoids (C20), respectively. Condensation of these building blocks gives rise to the precursors of sterols (C30) and carotenoids (C40). The MEP/DOXP pathway is absent in higher animals and fungi, but in green plants the MEP/DOXP and mevalonate pathways co-exist in separate cellular compartments. The MEP/DOXP pathway, operating in the plastids, is responsible for the formation of essential oil monoterpenes and linalyl acetate, some sesquiterpenes, diterpenes, and carotenoids and phytol. The mevalonate pathway, operating in the cytosol, gives rise to triterpenes, sterols, and most sesquiterpenes.

## C10-C20 isoprenoid biosynthesis, bacteria (module M00364, complete in this genome)
1. Dimethylallyl diphosphate + Isopentenyl diphosphate => Geranyl diphosphate. Dimethylallyl diphosphate + Isopentenyl diphosphate <=> Diphosphate + Geranyl diphosphate (R01658, EC 2.5.1.1). Catalysed by geranylgeranyl diphosphate synthase, type II: I6H46_08625.
2. Geranyl diphosphate + Isopentenyl diphosphate => trans,trans-Farnesyl diphosphate. Geranyl diphosphate + Isopentenyl diphosphate <=> Diphosphate + trans,trans-Farnesyl diphosphate (R02003, EC 2.5.1.10). Catalysed by geranylgeranyl diphosphate synthase, type II: I6H46_08625.
3. trans,trans-Farnesyl diphosphate + Isopentenyl diphosphate => Geranylgeranyl diphosphate. trans,trans-Farnesyl diphosphate + Isopentenyl diphosphate <=> Diphosphate + Geranylgeranyl diphosphate (R02061, EC 2.5.1.29). Catalysed by geranylgeranyl diphosphate synthase, type II: I6H46_08625.

## C5 isoprenoid biosynthesis, non-mevalonate pathway (module M00096, partly present)
1. D-Glyceraldehyde 3-phosphate + Pyruvate <=> 1-Deoxy-D-xylulose 5-phosphate. Reaction R05636. No gene is listed for this step.
2. 1-Deoxy-D-xylulose 5-phosphate => 2-C-Methyl-D-erythritol 4-phosphate. Reaction R05688. No gene is listed for this step.
3. 2-C-Methyl-D-erythritol 4-phosphate => 4-(Cytidine 5'-diphospho)-2-C-methyl-D-erythritol. 2-C-Methyl-D-erythritol 4-phosphate + CTP <=> 4-(Cytidine 5'-diphospho)-2-C-methyl-D-erythritol + Diphosphate (R05633, EC 2.7.7.60). Catalysed by 2-C-methyl-D-erythritol 4-phosphate cytidylyltransferase: ispD (I6H46_03460).
4. 4-(Cytidine 5'-diphospho)-2-C-methyl-D-erythritol => 2-Phospho-4-(cytidine 5'-diphospho)-2-C-methyl-D-erythritol. 4-(Cytidine 5'-diphospho)-2-C-methyl-D-erythritol + ATP <=> 2-Phospho-4-(cytidine 5'-diphospho)-2-C-methyl-D-erythritol + ADP (R05634, EC 2.7.1.148). Catalysed by 4-diphosphocytidyl-2-C-methyl-D-erythritol kinase: ispE (I6H46_05135).
5. 2-Phospho-4-(cytidine 5'-diphospho)-2-C-methyl-D-erythritol => 2-C-Methyl-D-erythritol 2,4-cyclodiphosphate. 2-Phospho-4-(cytidine 5'-diphospho)-2-C-methyl-D-erythritol <=> 2-C-Methyl-D-erythritol 2,4-cyclodiphosphate + CMP (R05637, EC 4.6.1.12). Catalysed by 2-C-methyl-D-erythritol 2,4-cyclodiphosphate synthase: I6H46_03465.
6. 2-C-Methyl-D-erythritol 2,4-cyclodiphosphate => 1-Hydroxy-2-methyl-2-butenyl 4-diphosphate. 2-C-Methyl-D-erythritol 2,4-cyclodiphosphate + 2 Reduced ferredoxin <=> 1-Hydroxy-2-methyl-2-butenyl 4-diphosphate + H2O + 2 Oxidized ferredoxin (R08689, EC 1.17.7.1). Catalysed by (E)-4-hydroxy-3-methylbut-2-enyl-diphosphate synthase: ispG (I6H46_05685). Alternatively: 1-Hydroxy-2-methyl-2-butenyl 4-diphosphate + H2O + Oxidized flavodoxin <=> 2-C-Methyl-D-erythritol 2,4-cyclodiphosphate + Reduced flavodoxin (R10859, EC 1.17.7.3). Catalysed by (E)-4-hydroxy-3-methylbut-2-enyl-diphosphate synthase: ispG.
7. 1-Hydroxy-2-methyl-2-butenyl 4-diphosphate => Isopentenyl diphosphate. 1-Hydroxy-2-methyl-2-butenyl 4-diphosphate + 2 Reduced ferredoxin + 2 H+ <=> Isopentenyl diphosphate + 2 Oxidized ferredoxin + H2O (R05884, EC 1.17.7.4). Catalysed by 4-hydroxy-3-methylbut-2-en-1-yl diphosphate reductase: I6H46_08575.
8. Isopentenyl diphosphate <=> Dimethylallyl diphosphate (R01123, EC 5.3.3.2). Catalysed by isopentenyl-diphosphate Delta-isomerase: I6H46_01100.

## Further reactions
Acetyl-CoA <=> Acetoacetyl-CoA. 2 Acetyl-CoA <=> CoA + Acetoacetyl-CoA (R00238, EC 2.3.1.9). Catalysed by acetyl-CoA C-acetyltransferase: I6H46_08720.
1-Hydroxy-2-methyl-2-butenyl 4-diphosphate => Dimethylallyl diphosphate. Dimethylallyl diphosphate + 2 Oxidized ferredoxin + H2O <=> 1-Hydroxy-2-methyl-2-butenyl 4-diphosphate + 2 Reduced ferredoxin + 2 H+ (R08210, EC 1.17.7.4). Catalysed by 4-hydroxy-3-methylbut-2-en-1-yl diphosphate reductase: I6H46_08575.
trans,trans-Farnesyl diphosphate => di-trans,poly-cis-Undecaprenyl diphosphate. trans,trans-Farnesyl diphosphate + 8 Isopentenyl diphosphate <=> di-trans,poly-cis-Undecaprenyl diphosphate + 8 Diphosphate (R06447, EC 2.5.1.31). Catalysed by undecaprenyl diphosphate synthase: I6H46_05670.

## Compounds on the reference map, across all species
Pyruvate; Acetyl-CoA; D-Glyceraldehyde 3-phosphate; Isopentenyl diphosphate; Dimethylallyl diphosphate; Acetoacetyl-CoA; Geranyl diphosphate; Geranylgeranyl diphosphate; (S)-3-Hydroxy-3-methylglutaryl-CoA; (R)-Mevalonate; trans,trans-Farnesyl diphosphate; (R)-5-Phosphomevalonate; (2E,6E)-Farnesol; (R)-5-Diphosphomevalonate; all-trans-Hexaprenyl diphosphate; cis-1,4-Polyisoprene; 2-trans,6-trans-Farnesal; all-trans-Nonaprenyl diphosphate; all-trans-Octaprenyl diphosphate; all-trans-Heptaprenyl diphosphate; Protein C-terminal S-farnesyl-L-cysteine; di-trans,poly-cis-Undecaprenyl diphosphate; Protein C-terminal S-farnesyl-L-cysteine methyl ester; Phytyl diphosphate; ditrans,polycis-Polyprenyl diphosphate; Polyprenol; 2-C-Methyl-D-erythritol 4-phosphate; 4-(Cytidine 5'-diphospho)-2-C-methyl-D-erythritol; 2-Phospho-4-(cytidine 5'-diphospho)-2-C-methyl-D-erythritol; 1-Deoxy-D-xylulose 5-phosphate; 2-C-Methyl-D-erythritol 2,4-cyclodiphosphate; 1-Hydroxy-2-methyl-2-butenyl 4-diphosphate; Isoprene; 2-cis,6-trans-Farnesyl diphosphate; all-trans-Decaprenyl diphosphate; trans,octacis-Decaprenyl diphosphate; Farnesylcysteine; 2-cis,6-cis-Farnesyl diphosphate; tritrans,heptacis-Undecaprenyl diphosphate; trans,polycis-Polyprenyl diphosphate; S-Farnesyl protein; trans,trans-Farnesyl phosphate; Isopentenyl phosphate; (R)-Mevalonate 3-phosphate; (R)-Mevalonate 3,5-bisphosphate; trans-Anhydromevalonate 5-phosphate

## Modules complete in this genome
C10-C20 isoprenoid biosynthesis, bacteria (M00364)

## Related pathways
Glycolysis / Gluconeogenesis; Ubiquinone and other terpenoid-quinone biosynthesis; Cysteine and methionine metabolism
